Pathway: Hedgehog signaling pathway - fly - Suncus etruscus (white-toothed pygmy shrew)
KEGG pathway setr04341
Organism: Suncus etruscus (white-toothed pygmy shrew) (Eukaryotes > Animals > Mammals > Eulipotyphla)
The steps and any description are KEGG's general ones. This genome's genes are matched to them by orthology.
Class: Environmental Information Processing > Signal transduction

Interactions and regulation (reference wiring, genes placed by orthology)
- PTCH1 inhibits SMO.
- SMURF2/SMURF1 activates PTCH1.
- STK36 inhibits SUFU.
- GRK5/GRK6/GRK4 activates SMO by phosphorylation.
- PRKACB/PRKACA activates SMO by phosphorylation.
- CSNK1A1 group (CSNK1A1, CSNK1G3, CSNK1G1, CSNK1G2, CSNK1E, 125998802 [CSNK1A], 125998822 [CSNK1A], 125999360 [CSNK1A], 126011777 [CSNK1A], 126011810 [CSNK1A], 126011842 [CSNK1A], 126025839 [CSNK1A], 126017369 [CSNK1G]) activates SMO by phosphorylation.

Genes
- GSK3B (126026205): glycogen synthase kinase-3 beta isoform X1 [K03083; EC 2.7.11.26]
- 126001960: S-phase kinase-associated protein 1-like [K03094]
- 126001977: S-phase kinase-associated protein 1-like [K03094]
- 126004511: S-phase kinase-associated protein 1-like [K03094]
- 126016286: S-phase kinase-associated protein 1-like [K03094]
- 126020554: S-phase kinase-associated protein 1-like [K03094]
- 126026111: S-phase kinase-associated protein 1 [K03094]
- SKP1 (126027783): S-phase kinase-associated protein 1 [K03094]
- CUL1 (126002926): cullin-1 [K03347]
- 126032439: cullin 1 [K03347]
- FBXW11 (126012220): F-box/WD repeat-containing protein 11 isoform X1 [K03362]
- BTRC (126033833): F-box/WD repeat-containing protein 1A isoform X1 [K03362]
- RBX1 (126006345): E3 ubiquitin-protein ligase RBX1 [K03868; EC 2.3.2.32]
- 126032651: E3 ubiquitin-protein ligase RBX1 [K03868; EC 2.3.2.32]
- CUL3 (126000968): LOW QUALITY PROTEIN: cullin-3 [K03869]
- PRKACB (126005939): cAMP-dependent protein kinase catalytic subunit beta isoform X1 [K04345; EC 2.7.11.11]
- PRKACA (126030328): cAMP-dependent protein kinase catalytic subunit alpha [K04345; EC 2.7.11.11]
- BMP4 (125999250): bone morphogenetic protein 4 isoform X1 [K04662]
- SMURF2 (126017161): E3 ubiquitin-protein ligase SMURF2 [K04678; EC 2.3.2.26]
- SMURF1 (126030387): E3 ubiquitin-protein ligase SMURF1 isoform X1 [K04678; EC 2.3.2.26]
- PTCH1 (126006690): patched 1 [K06225]
- SMO (126010768): smoothened [K06226]
- STK36 (126000893): serine/threonine-protein kinase 36 [K06228; EC 2.7.11.1]
- SUFU (126033850): suppressor of fused [K06229]
- GRK5 (125994907): G protein-coupled receptor kinase 5 [K08291; EC 2.7.11.16]
- GRK6 (126011942): G protein-coupled receptor kinase 6 isoform X1 [K08291; EC 2.7.11.16]
- GRK4 (126032241): G protein-coupled receptor kinase 4 [K08291; EC 2.7.11.16]
- 125998802: casein kinase I-like [K08957; EC 2.7.11.1]
- 125998822: casein kinase I-like [K08957; EC 2.7.11.1]
- 125999360: casein kinase I-like [K08957; EC 2.7.11.1]
- 126011777: casein kinase I-like [K08957; EC 2.7.11.1]
- 126011810: casein kinase I-like [K08957; EC 2.7.11.1]
- 126011842: casein kinase I-like [K08957; EC 2.7.11.1]
- CSNK1A1 (126024736): casein kinase I isoform X1 [K08957; EC 2.7.11.1]
- 126025839: casein kinase I-like [K08957; EC 2.7.11.1]
- CSNK1G3 (126006067): casein kinase I isoform X1 [K08958; EC 2.7.11.1]
- CSNK1G1 (126015423): casein kinase I [K08958; EC 2.7.11.1]
- 126017369: LOW QUALITY PROTEIN: casein kinase I-like [K08958; EC 2.7.11.1]
- CSNK1G2 (126029627): casein kinase I isoform X1 [K08958; EC 2.7.11.1]
- CSNK1E (126006262): casein kinase I [K08960; EC 2.7.11.1]
- EN1 (126008866): homeobox protein engrailed [K09319]
- EN2 (126025499): homeobox protein engrailed [K09319]
- SPOPL (126009343): speckle-type POZ protein [K10523]
- SPOP (126018381): speckle-type POZ protein [K10523]
- HHAT (126004308): protein-cysteine N-palmitoyltransferase HHAT [K24678; EC 2.3.1.-]
- DISP1 (126013351): protein dispatched homolog 1 [K24680]
